OSBP: predicted functional interactions
Reactome functional interaction network. Organism: Homo sapiens.

OSBP has a predicted functional interaction (classifier score) with ATP11C (0.89), ESYT1 (0.91), ESYT2 (0.91), OSBP2 (0.98), OSBPL10 (0.90), OSBPL2 (0.90), VAPA (0.96).